Fatty acid beta-oxidation in Cryobacterium frigoriphilum

Class: Lipid metabolism. Proteins placed by automatic annotation (unreviewed entries).

Member: 3-hydroxyacyl-CoA dehydrogenase (EC 1.1.1.35). Genes: E3T55_19175 (A0A4R8ZTR5), E3T55_11270 (A0A4R9A005)
  a (3S)-3-hydroxyacyl-CoA + NAD(+) = a 3-oxoacyl-CoA + NADH + H(+) [RHEA:22432]
